Dopamine biosynthesis in Cryptotermes secundus

Class: Catecholamine biosynthesis. Proteins placed by automatic annotation (unreviewed entries).

Other members. Genes: ple_1 (B7P43_G01240, A0A2J7QNT0)
